Pyridoxine 5'-phosphate biosynthesis in Luteimonas marina

Class: Cofactor biosynthesis. Proteins placed by automatic annotation (unreviewed entries).

Sub-pathway: pyridoxine 5'-phosphate from D-erythrose 4-phosphate
Step 3 of 5: phosphoserine transaminase (EC 2.6.1.52). Genes: serC (FQY83_02070, A0A5C5UC24)
  4-(phosphooxy)-L-threonine + 2-oxoglutarate = (R)-3-hydroxy-2-oxo-4-phosphooxybutanoate + L-glutamate [RHEA:16573]
  O-phospho-L-serine + 2-oxoglutarate = 3-phosphooxypyruvate + L-glutamate [RHEA:14329]
Step 4 of 5: 4-hydroxythreonine-4-phosphate dehydrogenase (EC 1.1.1.262). Genes: pdxA (FQY83_07820, A0A5C5U5N5)
  4-(phosphooxy)-L-threonine + NAD(+) = 3-amino-2-oxopropyl phosphate + CO2 + NADH [RHEA:32275]
Step 5 of 5: pyridoxine 5'-phosphate synthase (EC 2.6.99.2). Genes: pdxJ (FQY83_04300, A0A5C5U9N3)
  3-amino-2-oxopropyl phosphate + 1-deoxy-D-xylulose 5-phosphate = pyridoxine 5'-phosphate + phosphate + 2 H2O + H(+) [RHEA:15265]
